UDP-N-acetyl-alpha-D-glucosamine biosynthesis in Bartonella rattimassiliensis 15908

Class: Nucleotide-sugar biosynthesis. Proteins placed by automatic annotation (unreviewed entries).

Sub-pathway: UDP-N-acetyl-alpha-D-glucosamine from N-acetyl-alpha-D-glucosamine 1-phosphate
Step 1 of 1: UDP-N-acetylglucosamine diphosphorylase (EC 2.7.7.23); glucosamine-1-phosphate N-acetyltransferase (EC 2.3.1.157). Genes: glmU (MCY_00509, J1JSH6)
  N-acetyl-alpha-D-glucosamine 1-phosphate + UTP + H(+) = UDP-N-acetyl-alpha-D-glucosamine + diphosphate [RHEA:13509]
  alpha-D-glucosamine 1-phosphate + acetyl-CoA = N-acetyl-alpha-D-glucosamine 1-phosphate + CoA + H(+) [RHEA:13725]
